Protein glycosylation in Aspergillus minisclerotigenes

Class: Protein modification. Proteins placed by automatic annotation (unreviewed entries).

Member: UDP-N-acetylglucosamine--dolichyl-phosphate N-acetylglucosaminephosphotransferase (EC 2.7.8.15). Genes: BDV30DRAFT_227114 (A0A5N6J4V3)
  a di-trans,poly-cis-dolichyl phosphate + UDP-N-acetyl-alpha-D-glucosamine = an N-acetyl-alpha-D-glucosaminyl-diphospho-di-trans,poly-cis-dolichol + UMP [RHEA:13289]
Member: dolichyldiphosphatase (EC 3.6.1.43). Genes: BDV30DRAFT_216170 (A0A5N6IT97)
  a di-trans,poly-cis-dolichyl diphosphate + H2O = a di-trans,poly-cis-dolichyl phosphate + phosphate + H(+) [RHEA:14385]
Member: dolichyl-phosphate-mannose--protein mannosyltransferase (EC 2.4.1.109). Genes: BDV30DRAFT_207668 (A0A5N6JCR9)
  a di-trans,poly-cis-dolichyl beta-D-mannosyl phosphate + L-seryl-[protein] = 3-O-(alpha-D-mannosyl)-L-seryl-[protein] + a di-trans,poly-cis-dolichyl phosphate + H(+) [RHEA:17377]
  a di-trans,poly-cis-dolichyl beta-D-mannosyl phosphate + L-threonyl-[protein] = 3-O-(alpha-D-mannosyl)-L-threonyl-[protein] + a di-trans,poly-cis-dolichyl phosphate + H(+) [RHEA:53396]
Member: dolichyl-phosphate beta-D-mannosyltransferase (EC 2.4.1.83). Genes: BDV30DRAFT_134745 (A0A5N6J0E6)
  a di-trans,poly-cis-dolichyl phosphate + GDP-alpha-D-mannose = a di-trans,poly-cis-dolichyl beta-D-mannosyl phosphate + GDP [RHEA:21184]
Member: dolichyl-diphosphooligosaccharide--protein glycotransferase (EC 2.4.99.18). Genes: BDV30DRAFT_213843 (A0A5N6IY52)
  a di-trans,poly-cis-dolichyl diphosphooligosaccharide + L-asparaginyl-[protein] = N(4)-(oligosaccharide-(1->4)-N-acetyl-beta-D-glucosaminyl-(1->4)-N-acetyl-beta-D-glucosaminyl)-L-asparaginyl-[protein] + a di-trans,poly-cis-dolichyl diphosphate + H(+) [RHEA:22980]
Member: GDP-Man:Man1GlcNAc2-PP-dolichol alpha-1,3-mannosyltransferase (EC 2.4.1.132); GDP-Man:Man2GlcNAc2-PP-dolichol alpha-1,6-mannosyltransferase (EC 2.4.1.257). Genes: BDV30DRAFT_49679 (A0A5N6ILU7)
  a beta-D-Man-(1->4)-beta-D-GlcNAc-(1->4)-alpha-D-GlcNAc-diphospho-di-trans,poly-cis-dolichol + GDP-alpha-D-mannose = an alpha-D-Man-(1->3)-beta-D-Man-(1->4)-beta-D-GlcNAc-(1->4)-alpha-D-GlcNAc-diphospho-di-trans,poly-cis-dolichol + GDP + H(+) [RHEA:29515]
  an alpha-D-Man-(1->3)-beta-D-Man-(1->4)-beta-D-GlcNAc-(1->4)-alpha-D-GlcNAc-diphospho-di-trans,poly-cis-dolichol + GDP-alpha-D-mannose = an alpha-D-Man-(1->3)-[alpha-D-Man-(1->6)]-beta-D-Man-(1->4)-beta-D-GlcNAc-(1->4)-alpha-D-GlcNAc-diphospho-di-trans,poly-cis-dolichol + GDP + H(+) [RHEA:29519]
Member: GDP-Man:Man3GlcNAc2-PP-dolichol alpha-1,2-mannosyltransferase (EC 2.4.1.131). Genes: BDV30DRAFT_149946 (A0A5N6IX04)
  an alpha-D-Man-(1->3)-[alpha-D-Man-(1->6)]-beta-D-Man-(1->4)-beta-D-GlcNAc-(1->4)-alpha-D-GlcNAc-diphospho-di-trans,poly-cis-dolichol + 2 GDP-alpha-D-mannose = an alpha-D-Man-(1->2)-alpha-D-Man-(1->2)-alpha-D-Man-(1->3)-[alpha-D-Man-(1->6)]-beta-D-Man-(1->4)-beta-D-GlcNAc-(1->4)-alpha-D-GlcNAc-diphospho-di-trans,poly-cis-dolichol + 2 GDP + 2 H(+) [RHEA:29523]
Member: dolichyl-P-Man:Man5GlcNAc2-PP-dolichol alpha-1,3-mannosyltransferase (EC 2.4.1.258). Genes: BDV30DRAFT_221062 (A0A5N6IM29)
  an alpha-D-Man-(1->2)-alpha-D-Man-(1->2)-alpha-D-Man-(1->3)-[alpha-D-Man-(1->6)]-beta-D-Man-(1->4)-beta-D-GlcNAc-(1->4)-alpha-D-GlcNAc-diphospho-di-trans,poly-cis-dolichol + a di-trans,poly-cis-dolichyl beta-D-mannosyl phosphate = an alpha-D-Man-(1->2)-alpha-D-Man-(1->2)-alpha-D-Man-(1->3)-[alpha-D-Man-(1->3)-alpha-D-Man-(1->6)]-beta-D-Man-(1->4)-beta-D-GlcNAc-(1->4)-alpha-D-GlcNAc-diphospho-di-trans,poly-cis-dolichol + a di-trans,poly-cis-dolichyl phosphate + H(+) [RHEA:29527]
Member: dolichyl-P-Man:Man7GlcNAc2-PP-dolichol alpha-1,6-mannosyltransferase (EC 2.4.1.260). Genes: BDV30DRAFT_222596 (A0A5N6JMF3)
  an alpha-D-Man-(1->2)-alpha-D-Man-(1->2)-alpha-D-Man-(1->3)-[alpha-D-Man-(1->2)-alpha-D-Man-(1->3)-alpha-D-Man-(1->6)]-beta-D-Man-(1->4)-beta-D-GlcNAc-(1->4)-alpha-D-GlcNAc-diphospho-di-trans,poly-cis-dolichol + a di-trans,poly-cis-dolichyl beta-D-mannosyl phosphate = an alpha-D-Man-(1->2)-alpha-D-Man-(1->2)-alpha-D-Man-(1->3)-[alpha-D-Man-(1->2)-alpha-D-Man-(1->3)-[alpha-D-Man-(1->6)]-alpha-D-Man-(1->6)]-beta-D-Man-(1->4)-beta-D-GlcNAc-(1->4)-alpha-D-GlcNAc-diphospho-di-trans,poly-cis-dolichol + a di-trans,poly-cis-dolichyl phosphate + H(+) [RHEA:29535]
Member: dolichyl-P-Glc:Glc2Man9GlcNAc2-PP-dolichol alpha-1,2-glucosyltransferase (EC 2.4.1.256). Genes: BDV30DRAFT_230505 (A0A5N6IQM9)
  an alpha-D-Glc-(1->3)-alpha-D-Glc-(1->3)-alpha-D-Man-(1->2)-alpha-D-Man-(1->2)-alpha-D-Man-(1->3)-[alpha-D-Man-(1->2)-alpha-D-Man-(1->3)-[alpha-D-Man-(1->2)-alpha-D-Man-(1->6)]-alpha-D-Man-(1->6)]-beta-D-Man-(1->4)-beta-D-GlcNAc-(1->4)-alpha-D-GlcNAc-diphospho-di-trans,poly-cis-dolichol + a di-trans,poly-cis-dolichyl beta-D-glucosyl phosphate = a alpha-D-Glc-(1->2)-alpha-D-Glc-(1->3)-alpha-D-Glc-(1->3)-alpha-D-Man-(1->2)-alpha-D-Man-(1->2)-alpha-D-Man-(1->3)-[alpha-D-Man-(1->2)-alpha-D-Man-(1->3)-[alpha-D-Man-(1->2)-alpha-D-Man-(1->6)]-alpha-D-Man-(1->6)]-beta-D-Man-(1->4)-beta-D-GlcNAc-(1->4)-alpha-D-GlcNAc-diphospho-di-trans,poly-cis-dolichol + a di-trans,poly-cis-dolichyl phosphate + H(+) [RHEA:29543]
Member: dolichyl-P-Glc:Glc1Man9GlcNAc2-PP-dolichol alpha-1,3-glucosyltransferase (EC 2.4.1.265). Genes: BDV30DRAFT_204862 (A0A5N6JFQ5)
  an alpha-D-Glc-(1->3)-alpha-D-Man-(1->2)-alpha-D-Man-(1->2)-alpha-D-Man-(1->3)-[alpha-D-Man-(1->2)-alpha-D-Man-(1->3)-[alpha-D-Man-(1->2)-alpha-D-Man-(1->6)]-alpha-D-Man-(1->6)]-beta-D-Man-(1->4)-beta-D-GlcNAc-(1->4)-alpha-D-GlcNAc-diphospho-di-trans,poly-cis-dolichol + a di-trans,poly-cis-dolichyl beta-D-glucosyl phosphate = an alpha-D-Glc-(1->3)-alpha-D-Glc-(1->3)-alpha-D-Man-(1->2)-alpha-D-Man-(1->2)-alpha-D-Man-(1->3)-[alpha-D-Man-(1->2)-alpha-D-Man-(1->3)-[alpha-D-Man-(1->2)-alpha-D-Man-(1->6)]-alpha-D-Man-(1->6)]-beta-D-Man-(1->4)-beta-D-GlcNAc-(1->4)-alpha-D-GlcNAc-diphospho-di-trans,poly-cis-dolichol + a di-trans,poly-cis-dolichyl phosphate + H(+) [RHEA:31307]
Member: ditrans,polycis-polyprenyl diphosphate synthase [(2E,6E)-farnesyl diphosphate specific] (EC 2.5.1.87). Genes: BDV30DRAFT_218091 (A0A5N6IQ37)
  n isopentenyl diphosphate + (2E,6E)-farnesyl diphosphate = a di-trans,poly-cis-polyprenyl diphosphate + n diphosphate [RHEA:53008]
Member: dolichyl-phosphate-mannose--protein mannosyltransferase (EC 2.4.1.109). Genes: BDV30DRAFT_66046 (A0A5N6ILF0), BDV30DRAFT_219126 (A0A5N6IQ04)
  a di-trans,poly-cis-dolichyl beta-D-mannosyl phosphate + L-threonyl-[protein] = 3-O-(alpha-D-mannosyl)-L-threonyl-[protein] + a di-trans,poly-cis-dolichyl phosphate + H(+) [RHEA:53396]
  a di-trans,poly-cis-dolichyl beta-D-mannosyl phosphate + L-seryl-[protein] = 3-O-(alpha-D-mannosyl)-L-seryl-[protein] + a di-trans,poly-cis-dolichyl phosphate + H(+) [RHEA:17377]
Member: mannosyl-oligosaccharide 1,2-alpha-mannosidase (EC 3.2.1.113). Genes: BDV30DRAFT_237189 (A0A5N6JA86)
  N(4)-(alpha-D-Man-(1->2)-alpha-D-Man-(1->2)-alpha-D-Man-(1->3)-[alpha-D-Man-(1->2)-alpha-D-Man-(1->3)-[alpha-D-Man-(1->2)-alpha-D-Man-(1->6)]-alpha-D-Man-(1->6)]-beta-D-Man-(1->4)-beta-D-GlcNAc-(1->4)-beta-D-GlcNAc)-L-asparaginyl-[protein] (N-glucan mannose isomer 9A1,2,3B1,2,3) + 4 H2O = N(4)-(alpha-D-Man-(1->3)-[alpha-D-Man-(1->3)-[alpha-D-Man-(1->6)]-alpha-D-Man-(1->6)]-beta-D-Man-(1->4)-beta-D-GlcNAc-(1->4)-beta-D-GlcNAc)-L-asparaginyl-[protein] (N-glucan mannose isomer 5A1,2) + 4 beta-D-mannose [RHEA:56008]
  N(4)-(alpha-D-Man-(1->2)-alpha-D-Man-(1->2)-alpha-D-Man-(1->3)-[alpha-D-Man-(1->3)-[alpha-D-Man-(1->2)-alpha-D-Man-(1->6)]-alpha-D-Man-(1->6)]-beta-D-Man-(1->4)-beta-D-GlcNAc-(1->4)-beta-D-GlcNAc)-L-asparaginyl-[protein] (N-glucan mannose isomer 8A1,2,3B1,3) + 3 H2O = N(4)-(alpha-D-Man-(1->3)-[alpha-D-Man-(1->3)-[alpha-D-Man-(1->6)]-alpha-D-Man-(1->6)]-beta-D-Man-(1->4)-beta-D-GlcNAc-(1->4)-beta-D-GlcNAc)-L-asparaginyl-[protein] (N-glucan mannose isomer 5A1,2) + 3 beta-D-mannose [RHEA:56028]
Member: mannosyl-oligosaccharide 1,2-alpha-mannosidase (EC 3.2.1.113). Genes: BDV30DRAFT_216720 (A0A5N6ISI5), BDV30DRAFT_216202 (A0A5N6IV46)
  N(4)-(alpha-D-Man-(1->2)-alpha-D-Man-(1->2)-alpha-D-Man-(1->3)-[alpha-D-Man-(1->3)-[alpha-D-Man-(1->2)-alpha-D-Man-(1->6)]-alpha-D-Man-(1->6)]-beta-D-Man-(1->4)-beta-D-GlcNAc-(1->4)-beta-D-GlcNAc)-L-asparaginyl-[protein] (N-glucan mannose isomer 8A1,2,3B1,3) + 3 H2O = N(4)-(alpha-D-Man-(1->3)-[alpha-D-Man-(1->3)-[alpha-D-Man-(1->6)]-alpha-D-Man-(1->6)]-beta-D-Man-(1->4)-beta-D-GlcNAc-(1->4)-beta-D-GlcNAc)-L-asparaginyl-[protein] (N-glucan mannose isomer 5A1,2) + 3 beta-D-mannose [RHEA:56028]
  N(4)-(alpha-D-Man-(1->2)-alpha-D-Man-(1->2)-alpha-D-Man-(1->3)-[alpha-D-Man-(1->2)-alpha-D-Man-(1->3)-[alpha-D-Man-(1->2)-alpha-D-Man-(1->6)]-alpha-D-Man-(1->6)]-beta-D-Man-(1->4)-beta-D-GlcNAc-(1->4)-beta-D-GlcNAc)-L-asparaginyl-[protein] (N-glucan mannose isomer 9A1,2,3B1,2,3) + 4 H2O = N(4)-(alpha-D-Man-(1->3)-[alpha-D-Man-(1->3)-[alpha-D-Man-(1->6)]-alpha-D-Man-(1->6)]-beta-D-Man-(1->4)-beta-D-GlcNAc-(1->4)-beta-D-GlcNAc)-L-asparaginyl-[protein] (N-glucan mannose isomer 5A1,2) + 4 beta-D-mannose [RHEA:56008]
Member: polyprenal reductase (EC 1.3.1.94). Genes: BDV30DRAFT_233303 (A0A5N6JIW6)
  a di-trans,poly-cis-dolichal + NADP(+) = a di-trans,poly-cis-polyprenal + NADPH + H(+) [RHEA:80727]
Other members. Genes: BDV30DRAFT_221257 (A0A5N6IK29), BDV30DRAFT_34813 (A0A5N6IMU7), BDV30DRAFT_244220 (A0A5N6INU9), BDV30DRAFT_217666 (A0A5N6IQE7), BDV30DRAFT_243750 (A0A5N6IS68), BDV30DRAFT_240017 (A0A5N6IYZ2), BDV30DRAFT_224832 (A0A5N6JBS5), BDV30DRAFT_224095 (A0A5N6JFS4), BDV30DRAFT_233981 (A0A5N6JI59), BDV30DRAFT_232547 (A0A5N6JKF7), BDV30DRAFT_142434 (A0A5N6JL47), BDV30DRAFT_75183 (A0A5N6JNF3)
